L-tyrosine biosynthesis in Melghirimyces thermohalophilus

Class: Amino-acid biosynthesis. Proteins placed by automatic annotation (unreviewed entries).

Sub-pathway: (4-hydroxyphenyl)pyruvate from prephenate (NAD(+) route)
Step 1 of 1: prephenate dehydrogenase (EC 1.3.1.12). Genes: SAMN04488112_108108 (A0A1G6LTX6)
  prephenate + NAD(+) = 3-(4-hydroxyphenyl)pyruvate + CO2 + NADH [RHEA:13869]
